S-adenosylmethioninamine biosynthesis in Klebsiella pneumoniae subsp. pneumoniae HS11286

Class: Amine and polyamine biosynthesis. Proteins placed by automatic annotation (unreviewed entries).

Sub-pathway: S-adenosylmethioninamine from S-adenosyl-L-methionine
Step 1 of 1: adenosylmethionine decarboxylase (EC 4.1.1.50). Genes: speD (KPHS_08470, A0A0H3GIB3)
  S-adenosyl-L-methionine + H(+) = S-adenosyl 3-(methylsulfanyl)propylamine + CO2 [RHEA:15981]
